Urate degradation in Paracoccus salipaludis

Class: Purine metabolism. Proteins placed by automatic annotation (unreviewed entries).

Other members. Genes: CK240_00925 (A0A2A2GN15)
